Starch and sucrose metabolism in Enorma massiliensis ERR1022365
Subsystem of AGORA2 Enorma massiliensis ERR1022365, a genome-scale metabolic model of Enorma massiliensis ERR1022365, version 2.01. It holds 11 reactions and 9 genes.

reaction | equation | compartment | EC | gene rule | PMID
Amylomaltase (maltotriose) | Maltose + maltotriose -> D-glucose + Maltotetraose | cytosol | 2.4.1.25 | ERR1022365.contigs.RAST.CDS.15 or ERR1022365.contigs.RAST.CDS.912 or ERR1022365.contigs.RAST.CDS.677 | -
beta-glucosidase (methyl-alpha-D-glucoside) | Water + alpha-Methyl-D-glucoside <-> D-glucose + methanol | cytosol | 3.2.1.21 | ERR1022365.contigs.RAST.CDS.1423 | -
beta-glucosidase | Water + beta-Methylglucoside <-> D-glucose + methanol | cytosol | 3.2.1.21 | ERR1022365.contigs.RAST.CDS.1423 | -
Amylomaltase (maltotetraose) | Maltose + Maltotetraose -> D-glucose + maltopentaose | cytosol | 2.4.1.25 | ERR1022365.contigs.RAST.CDS.677 or ERR1022365.contigs.RAST.CDS.912 or ERR1022365.contigs.RAST.CDS.15 | -
Amylomaltase (maltopentaose) | Maltose + maltopentaose -> D-glucose + Maltohexaose | cytosol | 2.4.1.25 | ERR1022365.contigs.RAST.CDS.677 or ERR1022365.contigs.RAST.CDS.15 or ERR1022365.contigs.RAST.CDS.912 | -
Amylomaltase (maltohexaose) | Maltose + Maltohexaose -> D-glucose + maltoheptaose | cytosol | 2.4.1.25 | ERR1022365.contigs.RAST.CDS.677 or ERR1022365.contigs.RAST.CDS.15 or ERR1022365.contigs.RAST.CDS.912 | -
1,4-beta-D-Glucan glucohydrolase | cellobiose + Water -> 2 D-glucose | cytosol | 3.2.1.21 | ERR1022365.contigs.RAST.CDS.1423 | -
glycogen synthase (ADPGlc) | ADP alpha-D-glucoside(2-) -> ADP + Glycogen + proton | cytosol | 2.4.1.21 | ERR1022365.contigs.RAST.CDS.913 | -
glycogen phosphorylase | Glycogen + hydrogenphosphate -> D-Glucose 1-phosphate | cytosol | - | ERR1022365.contigs.RAST.CDS.678 or ERR1022365.contigs.RAST.CDS.916 | -
Alpha-Glucosidase | Water + Maltose -> 2 D-glucose | cytosol | 3.2.1.20 | ERR1022365.contigs.RAST.CDS.679 | -
trehalose-6-phosphate hydrolase | Water + alpha,alpha-Trehalose 6-phosphate -> D-Glucose 6-phosphate + D-glucose | cytosol | 3.2.1.93 | ERR1022365.contigs.RAST.CDS.418 | -